Organism: Candidatus Thiodiazotropha endolucinida. Proteins placed by automatic annotation (unreviewed entries).

Sub-pathway: heme O from protoheme
Step 1 of 1: heme o synthase (EC 2.5.1.141). Genes: ctaB (CODIS_41080, A0A7Z0VHN8)
  heme b + (2E,6E)-farnesyl diphosphate + H2O = Fe(II)-heme o + diphosphate [RHEA:28070]

Pathway: heme O biosynthesis (porphyrin-containing compound metabolism) in Candidatus Thiodiazotropha endolucinida.
